# Glutathione metabolism - Virgibacillus sp. 6R
KEGG pathway vig00480
Organism: Virgibacillus sp. 6R (Prokaryotes > Bacteria > Bacilli > Virgibacillus)
Genes are placed on KEGG's reference pathway by orthology. The organism may not use every step.
Class: Metabolism > Metabolism of other amino acids

Reactions:
5-Oxoproline => L-Glutamate. ATP + 5-Oxoproline + 2 H2O <=> ADP + Orthophosphate + L-Glutamate (R00251, EC 3.5.2.9). Catalysed by 5-oxoprolinase (ATP-hydrolysing) subunit A: BKP57_17815.
Glutathione => Glutathione disulfide. Hydrogen peroxide + 2 Glutathione <=> Glutathione disulfide + 2 H2O (R00274, EC 1.11.1.9). Catalysed by glutathione peroxidase: BKP57_14655.
Glutathione => Cys-Gly + L-Glutamate. Glutathione + H2O <=> Cys-Gly + L-Glutamate (R00494, EC 3.4.19.13). Catalysed by gamma-glutamyltranspeptidase / glutathione hydrolase: BKP57_16935.
Glutathione + L-Amino acid => (5-L-Glutamyl)-L-amino acid + Cys-Gly. Glutathione + L-Amino acid <=> Cys-Gly + (5-L-Glutamyl)-L-amino acid (R01262, EC 2.3.2.2). Catalysed by gamma-glutamyltranspeptidase / glutathione hydrolase: BKP57_16935.
R-S-Glutathione => R-S-Cysteinylglycine + L-Glutamate. R-S-Glutathione + H2O <=> R-S-Cysteinylglycine + L-Glutamate (R03916, EC 2.3.2.2). Catalysed by gamma-glutamyltranspeptidase / glutathione hydrolase: BKP57_16935.
NADP+ => NADPH. Isocitrate + NADP+ <=> 2-Oxoglutarate + CO2 + NADPH + H+ (R00267, EC 1.1.1.42). Catalysed by isocitrate dehydrogenase: BKP57_02510.
NADP+ => NADPH. 6-Phospho-D-gluconate + NADP+ <=> D-Ribulose 5-phosphate + CO2 + NADPH + H+ (R01528, EC 1.1.1.44). Catalysed by 6-phosphogluconate dehydrogenase: BKP57_08015, BKP57_08895.
NADP+ => NADPH. beta-D-Glucose 6-phosphate + NADP+ <=> D-Glucono-1,5-lactone 6-phosphate + NADPH + H+ (R02736, EC 1.1.1.363, 1.1.1.49). Catalysed by glucose-6-phosphate 1-dehydrogenase: BKP57_08100.
Putrescine => Spermidine. S-Adenosylmethioninamine + Putrescine <=> 5'-Methylthioadenosine + Spermidine (R01920, EC 2.5.1.16). Catalysed by spermidine synthase: BKP57_12955.
Cadaverine => Aminopropylcadaverine. S-Adenosylmethioninamine + Cadaverine <=> 5'-Methylthioadenosine + Aminopropylcadaverine (R08359, EC 2.5.1.16). Catalysed by spermidine synthase: BKP57_12955.
